Pyridoxine 5'-phosphate biosynthesis in Providencia heimbachae ATCC 35613

Class: Cofactor biosynthesis. Proteins placed by automatic annotation (unreviewed entries).

Sub-pathway: pyridoxine 5'-phosphate from D-erythrose 4-phosphate
Step 1 of 5: erythrose-4-phosphate dehydrogenase (EC 1.2.1.72). Genes: epd (M998_2890, A0A1B7JPB4)
  D-erythrose 4-phosphate + NAD(+) + H2O = 4-phospho-D-erythronate + NADH + 2 H(+) [RHEA:12056]
Step 2 of 5: 4-phosphoerythronate dehydrogenase (EC 1.1.1.290). Genes: pdxB (M998_3609, A0A1B7JKJ0)
  4-phospho-D-erythronate + NAD(+) = (R)-3-hydroxy-2-oxo-4-phosphooxybutanoate + NADH + H(+) [RHEA:18829]
Step 3 of 5: phosphoserine transaminase (EC 2.6.1.52). Genes: serC (M998_0966, A0A1B7K0N1)
  4-(phosphooxy)-L-threonine + 2-oxoglutarate = (R)-3-hydroxy-2-oxo-4-phosphooxybutanoate + L-glutamate [RHEA:16573]
  O-phospho-L-serine + 2-oxoglutarate = 3-phosphooxypyruvate + L-glutamate [RHEA:14329]
Step 4 of 5: 4-hydroxythreonine-4-phosphate dehydrogenase (EC 1.1.1.262). Genes: pdxA (M998_1302, A0A1B7JZ00)
  4-(phosphooxy)-L-threonine + NAD(+) = 3-amino-2-oxopropyl phosphate + CO2 + NADH [RHEA:32275]
Step 5 of 5: pyridoxine 5'-phosphate synthase (EC 2.6.99.2). Genes: pdxJ (M998_3491, A0A1B7JK67)
  3-amino-2-oxopropyl phosphate + 1-deoxy-D-xylulose 5-phosphate = pyridoxine 5'-phosphate + phosphate + 2 H2O + H(+) [RHEA:15265]
